UDP-N-acetyl-alpha-D-glucosamine biosynthesis in Bordetella genomosp. 10

Class: Nucleotide-sugar biosynthesis. Proteins placed by automatic annotation (unreviewed entries).

Sub-pathway: UDP-N-acetyl-alpha-D-glucosamine from N-acetyl-alpha-D-glucosamine 1-phosphate
Step 1 of 1: UDP-N-acetylglucosamine diphosphorylase (EC 2.7.7.23); glucosamine-1-phosphate N-acetyltransferase (EC 2.3.1.157). Genes: glmU (CAL29_00310, A0A261SKR3)
  N-acetyl-alpha-D-glucosamine 1-phosphate + UTP + H(+) = UDP-N-acetyl-alpha-D-glucosamine + diphosphate [RHEA:13509]
  alpha-D-glucosamine 1-phosphate + acetyl-CoA = N-acetyl-alpha-D-glucosamine 1-phosphate + CoA + H(+) [RHEA:13725]
